MapMan bin: Amino acid metabolism > biosynthesis > glutamate family
Species: Trochodendron aralioides
Database: MapMan bin assignment (PLAZA 5.0)
Identifier: 4.1.1
Parent bin: Amino acid metabolism > biosynthesis
Child terms with annotated genes: Amino acid metabolism > biosynthesis > glutamate family > glutamate-derived amino acids (30); Amino acid metabolism > biosynthesis > glutamate family > histidine (16); Amino acid metabolism > biosynthesis > glutamate family > arginine and ornithine transporter (1)

Amino acid metabolism > biosynthesis > glutamate family > glutamate-derived amino acids (30):
- TAR374G0367
- TAR371G0289
- TAR369G0890
- TAR636G0877
- TAR369G0704
- TAR626G1128
- TAR623G0480
- TAR376G0652
- TAR381G1576
- TAR381G1284
- TAR381G0874
- TAR623G0301
- TAR629G1238
- TAR625G0430
- TAR636G3200
- TAR628G1165
- TAR422G0002
- TAR629G0022
- TAR625G1113
- TAR623G1635
- TAR625G1071
- TAR625G0434
- TAR369G1092
- TAR623G0331
- TAR636G3119
- TAR629G1627
- TAR627G0038
- TAR381G0750
- TAR633G1843
- TAR623G0185

Amino acid metabolism > biosynthesis > glutamate family > histidine (16):
TAR369G0339, TAR628G0727, TAR381G0039, TAR381G1101, TAR622G0010, TAR362G0117, TAR624G0307, TAR629G0204, TAR622G0635, TAR627G0714, TAR374G1058, TAR365G0475, TAR628G0683, TAR369G0358, TAR636G0642, TAR623G0834

Amino acid metabolism > biosynthesis > glutamate family > arginine and ornithine transporter (1):
- TAR626G0335
